Pathway: Lysine degradation - Loxodonta africana (African savanna elephant)
KEGG pathway lav00310
Organism: Loxodonta africana (African savanna elephant) (Eukaryotes > Animals > Mammals > Proboscidea)
The steps and any description are KEGG's general ones. This genome's genes are matched to them by orthology.
Class: Metabolism > Amino acid metabolism

Lysine degradation, lysine => saccharopine => acetoacetyl-CoA (module M00032, complete in this genome)
Step 1: L-Lysine => N6-(L-1,3-Dicarboxypropyl)-L-lysine. N6-(L-1,3-Dicarboxypropyl)-L-lysine + NADP+ + H2O <=> L-Lysine + 2-Oxoglutarate + NADPH + H+ (R00716, EC 1.5.1.8). Catalysed by alpha-aminoadipic semialdehyde synthase: AASS (100665204).
Step 2: N6-(L-1,3-Dicarboxypropyl)-L-lysine <=> L-2-Aminoadipate 6-semialdehyde. N6-(L-1,3-Dicarboxypropyl)-L-lysine + NAD+ + H2O <=> L-Glutamate + L-2-Aminoadipate 6-semialdehyde + NADH + H+ (R02313, EC 1.5.1.9). Catalysed by alpha-aminoadipic semialdehyde synthase: AASS.
Step 3: L-2-Aminoadipate 6-semialdehyde => L-2-Aminoadipate. L-2-Aminoadipate 6-semialdehyde + NAD+ + H2O <=> L-2-Aminoadipate + NADH + H+ (R03102, EC 1.2.1.31). Catalysed by aldehyde dehydrogenase family 7 member A1: ALDH7A1 (100656260). Alternatively: L-2-Aminoadipate 6-semialdehyde + NADP+ + H2O <=> L-2-Aminoadipate + NADPH + H+ (R03103, EC 1.2.1.31). Catalysed by aldehyde dehydrogenase family 7 member A1: ALDH7A1.
Step 4: L-2-Aminoadipate <=> 2-Oxoadipate. L-2-Aminoadipate + 2-Oxoglutarate <=> 2-Oxoadipate + L-Glutamate (R01939, EC 2.6.1.39). Catalysed by kynurenine/2-aminoadipate aminotransferase: AADAT (100653952).
Step 5: 2-Oxoadipate + Enzyme N6-(lipoyl)lysine => [Dihydrolipoyllysine-residue succinyltransferase] S-glutaryldihydrolipoyllysine. 2-Oxoadipate + Enzyme N6-(lipoyl)lysine <=> [Dihydrolipoyllysine-residue succinyltransferase] S-glutaryldihydrolipoyllysine + CO2 (R01940, EC 1.2.4.-). Catalysed by 2-oxoadipate dehydrogenase E1 component: DHTKD1 (100677553). Alternatively: 2-Oxoadipate + Thiamin diphosphate <=> 4-Carboxy-1-hydroxybutyryl-ThPP + CO2 (R13166, EC 1.2.4.-). Catalysed by 2-oxoadipate dehydrogenase E1 component: DHTKD1. Then: 4-Carboxy-1-hydroxybutyryl-ThPP + Enzyme N6-(lipoyl)lysine <=> [Dihydrolipoyllysine-residue succinyltransferase] S-glutaryldihydrolipoyllysine + Thiamin diphosphate (R13167, EC 1.2.4.-). Catalysed by 2-oxoadipate dehydrogenase E1 component: DHTKD1.
Step 6: [Dihydrolipoyllysine-residue succinyltransferase] S-glutaryldihydrolipoyllysine => Glutaryl-CoA. Glutaryl-CoA + Enzyme N6-(dihydrolipoyl)lysine <=> CoA + [Dihydrolipoyllysine-residue succinyltransferase] S-glutaryldihydrolipoyllysine (R02571, EC 2.3.1.61). Catalysed by 2-oxoglutarate dehydrogenase E2 component (dihydrolipoamide succinyltransferase): DLST (100674319).
  Alternative to steps 5-6: 2-Oxoadipate => Glutaryl-CoA. 2-Oxoadipate + CoA + NAD+ <=> Glutaryl-CoA + CO2 + NADH + H+ (R01933, EC 1.2.1.-). Catalysed by dihydrolipoyl dehydrogenase: DLD (100675555); 2-oxoglutarate dehydrogenase E2 component (dihydrolipoamide succinyltransferase): DLST; 2-oxoadipate dehydrogenase E1 component: DHTKD1.
Step 7: New starting compound: Enzyme N6-(dihydrolipoyl)lysine => Enzyme N6-(lipoyl)lysine. Enzyme N6-(dihydrolipoyl)lysine + NAD+ <=> Enzyme N6-(lipoyl)lysine + NADH + H+ (R07618, EC 1.8.1.4). Catalysed by dihydrolipoyl dehydrogenase: DLD.
Step 8: From the product of step 6: Glutaryl-CoA => Crotonoyl-CoA. Glutaryl-CoA + Electron-transferring flavoprotein <=> Crotonoyl-CoA + Reduced electron-transferring flavoprotein + CO2 (R02488, EC 1.3.8.6). Catalysed by glutaryl-CoA dehydrogenase: GCDH (100656598).
Step 9: Crotonoyl-CoA => (S)-3-Hydroxybutanoyl-CoA. (S)-3-Hydroxybutanoyl-CoA <=> Crotonoyl-CoA + H2O (R03026, EC 4.2.1.17). Catalysed by enoyl-CoA hydratase: ECHS1 (100655867); enoyl-CoA hydratase / 3-hydroxyacyl-CoA dehydrogenase / 3,2-trans-enoyl-CoA isomerase: EHHADH (100677184); enoyl-CoA hydratase / long-chain 3-hydroxyacyl-CoA dehydrogenase: HADHA (100675857).
Step 10: (S)-3-Hydroxybutanoyl-CoA <=> Acetoacetyl-CoA. (S)-3-Hydroxybutanoyl-CoA + NAD+ <=> Acetoacetyl-CoA + NADH + H+ (R01975, EC 1.1.1.35). Catalysed by 3-hydroxyacyl-CoA dehydrogenase: HADH (100658675); enoyl-CoA hydratase / 3-hydroxyacyl-CoA dehydrogenase / 3,2-trans-enoyl-CoA isomerase: EHHADH.

Further reactions
  Acetoacetyl-CoA => Acetyl-CoA. 2 Acetyl-CoA <=> CoA + Acetoacetyl-CoA (R00238, EC 2.3.1.9). Catalysed by acetyl-CoA C-acetyltransferase: ACAT1 (100660698), ACAT2 (100663457).
  L-Pipecolate => (S)-2,3,4,5-Tetrahydropyridine-2-carboxylate. L-Pipecolate + Oxygen <=> (S)-2,3,4,5-Tetrahydropyridine-2-carboxylate + Hydrogen peroxide (R02204, EC 1.5.3.7). Catalysed by sarcosine oxidase / L-pipecolate oxidase: PIPOX (100673983).
  Protein lysine => Procollagen 5-hydroxy-L-lysine. Protein lysine + 2-Oxoglutarate + Oxygen <=> Procollagen 5-hydroxy-L-lysine + Succinate + CO2 (R03376, EC 1.14.11.4). Catalysed by procollagen-lysine,2-oxoglutarate 5-dioxygenase 1: PLOD1 (100657833); procollagen-lysine,2-oxoglutarate 5-dioxygenase 2: PLOD2 (100659652); lysyl hydroxylase/galactosyltransferase/glucosyltransferase: PLOD3 (100675876).
  Procollagen 5-hydroxy-L-lysine => 5-(D-Galactosyloxy)-L-lysine-procollagen. UDP-alpha-D-galactose + Procollagen 5-hydroxy-L-lysine <=> UDP + 5-(D-Galactosyloxy)-L-lysine-procollagen (R03380, EC 2.4.1.50). Catalysed by collagen beta-1,O-galactosyltransferase: COLGALT2 (100660775), COLGALT1 (100674443); lysyl hydroxylase/galactosyltransferase/glucosyltransferase: PLOD3.
  L-Hydroxylysine => 5-Phosphooxy-L-lysine. GTP + L-Hydroxylysine <=> GDP + 5-Phosphooxy-L-lysine (R03378, EC 2.7.1.81). Catalysed by hydroxylysine kinase: HYKK (100659263).
  5-Phosphooxy-L-lysine => L-2-Aminoadipate 6-semialdehyde. 5-Phosphooxy-L-lysine + H2O <=> L-2-Aminoadipate 6-semialdehyde + Ammonia + Orthophosphate (R10270, EC 4.2.3.134). Catalysed by 5-phosphonooxy-L-lysine phospho-lyase: PHYKPL (100665373).
  Protein lysine => Protein N6-methyl-L-lysine. Protein lysine + S-Adenosyl-L-methionine <=> Protein N6-methyl-L-lysine + S-Adenosyl-L-homocysteine (R03875, EC 2.1.1.354, 2.1.1.355, 2.1.1.356, 2.1.1.357, 2.1.1.359, 2.1.1.360, 2.1.1.361, 2.1.1.364, 2.1.1.367, 2.1.1.370, 2.1.1.371, 2.1.1.60). Catalysed by [histone H3]-lysine9 N-methyltransferase (ecotropic virus integration site 1 protein): MECOM (100664202); [histone H3]-lysine4 N-trimethyltransferase ASH1L: ASH1L (100668468); [histone H3]-lysine4 N-trimethyltransferase MLL1: KMT2A (100653681); [histone H3]-lysine4 N-trimethyltransferase MLL2: KMT2D (100670013); [histone H3]-lysine4 N-trimethyltransferase MLL3: KMT2C (100673765); [histone H3]-lysine4 N-trimethyltransferase MLL5: KMT2E (100671071); [histone H3]-lysine9 N-trimethyltransferase SUV39H: SUV39H1 (100653780), SUV39H2 (100674328); [histone H3]-lysine9 N-trimethyltransferase EHMT: EHMT2 (100659207); [histone H3]-lysine4 N-trimethyltransferase SETD1: SETD1A (100662609), SETD1B (100668488); [histone H3]-lysine36 N-trimethyltransferase: SETD2 (100655356); [histone H3]-lysine36 N-dimethyltransferase NSD2: NSD2 (100673480); [histone H3]-lysine4 N-dimethyltransferase / [histone H3]-lysine27 N-dimethyltransferase: NSD3 (100663420); [histone H3]-lysine4/36 N-trimethyltransferase SMYD: SMYD1 (100672564), SMYD2 (100674556), SMYD3 (100659534); [histone H3]-lysine79 N-trimethyltransferase: DOT1L (100661109); [histone H4]-lysine20 N-methyltransferase SETD8: KMT5A (100673523); [histone H3]-lysine27 N-trimethyltransferase EZH2: EZH2 (100664312); [histone H3]-lysine4 N-methyltransferase: SETD7 (100653839); [histone H3]-lysine9 N-trimethyltransferase PRDM2: PRDM2 (100658021); [histone H3]-lysine36 N-dimethyltransferase SETMAR: 100661536; [histone H3]-lysine4 N-trimethyltransferase MLL4: KMT2B (100669611); [histone H3]-lysine36 N-dimethyltransferase NSD1: NSD1 (100672481); [histone H3]-lysine27 N-trimethyltransferase EZH1: EZH1 (100673691); [histone H3]-lysine9 N-trimethyltransferase SETDB2: 100670438; calmodulin-lysine N-methyltransferase: CAMKMT (100662505); [histone H4]-lysine20 N-methyltransferase PRDM6: PRDM6 (100657495); [histone H3]-lysine4 N-trimethyltransferase PRDM7/9: PRDM9 (100666322), 100676686, 100664734; [histone H3]-lysine9 N-methyltransferase: PRDM16 (100673967).
  Protein N6-methyl-L-lysine => Protein N6,N6-dimethyl-L-lysine. S-Adenosyl-L-methionine + Protein N6-methyl-L-lysine <=> S-Adenosyl-L-homocysteine + Protein N6,N6-dimethyl-L-lysine (R04866, EC 2.1.1.354, 2.1.1.355, 2.1.1.356, 2.1.1.357, 2.1.1.359, 2.1.1.360, 2.1.1.362, 2.1.1.370, 2.1.1.371, 2.1.1.60). Catalysed by [histone H3]-lysine4 N-trimethyltransferase ASH1L: ASH1L; [histone H3]-lysine4 N-trimethyltransferase MLL1: KMT2A; [histone H3]-lysine4 N-trimethyltransferase MLL2: KMT2D; [histone H3]-lysine4 N-trimethyltransferase MLL3: KMT2C; [histone H3]-lysine4 N-trimethyltransferase MLL5: KMT2E; [histone H3]-lysine9 N-trimethyltransferase SUV39H: SUV39H1, SUV39H2; [histone H3]-lysine9 N-trimethyltransferase EHMT: EHMT2; [histone H3]-lysine4 N-trimethyltransferase SETD1: SETD1A, SETD1B; [histone H3]-lysine36 N-trimethyltransferase: SETD2; [histone H3]-lysine36 N-dimethyltransferase NSD2: NSD2; [histone H3]-lysine4 N-dimethyltransferase / [histone H3]-lysine27 N-dimethyltransferase: NSD3; [histone H3]-lysine4/36 N-trimethyltransferase SMYD: SMYD1, SMYD2, SMYD3; [histone H3]-lysine79 N-trimethyltransferase: DOT1L; [histone H4]-N-methyl-L-lysine20 N-methyltransferase: KMT5B (100671600), KMT5C (100671832); [histone H3]-lysine27 N-trimethyltransferase EZH2: EZH2; [histone H3]-lysine9 N-trimethyltransferase PRDM2: PRDM2; [histone H3]-lysine36 N-dimethyltransferase SETMAR: 100661536; [histone H3]-lysine4 N-trimethyltransferase MLL4: KMT2B; [histone H3]-lysine36 N-dimethyltransferase NSD1: NSD1; [histone H3]-lysine27 N-trimethyltransferase EZH1: EZH1; [histone H3]-lysine9 N-trimethyltransferase SETDB2: 100670438; calmodulin-lysine N-methyltransferase: CAMKMT; [histone H3]-lysine4 N-trimethyltransferase PRDM7/9: PRDM9, 100676686, 100664734.
  Protein N6,N6-dimethyl-L-lysine => Protein N6,N6,N6-trimethyl-L-lysine. S-Adenosyl-L-methionine + Protein N6,N6-dimethyl-L-lysine <=> S-Adenosyl-L-homocysteine + Protein N6,N6,N6-trimethyl-L-lysine (R04867, EC 2.1.1.354, 2.1.1.355, 2.1.1.356, 2.1.1.359, 2.1.1.360, 2.1.1.366, 2.1.1.60). Catalysed by [histone H3]-lysine4 N-trimethyltransferase ASH1L: ASH1L; [histone H3]-lysine4 N-trimethyltransferase MLL1: KMT2A; [histone H3]-lysine4 N-trimethyltransferase MLL2: KMT2D; [histone H3]-lysine4 N-trimethyltransferase MLL3: KMT2C; [histone H3]-lysine4 N-trimethyltransferase MLL5: KMT2E; [histone H3]-lysine9 N-trimethyltransferase SUV39H: SUV39H1, SUV39H2; [histone H3]-lysine9 N-trimethyltransferase EHMT: EHMT2; [histone H3]-N6,N6-dimethyl-lysine9 N-methyltransferase: SETDB1 (100673374); [histone H3]-lysine4 N-trimethyltransferase SETD1: SETD1A, SETD1B; [histone H3]-lysine36 N-trimethyltransferase: SETD2; [histone H3]-lysine36 N-dimethyltransferase NSD2: NSD2; [histone H3]-lysine4 N-dimethyltransferase / [histone H3]-lysine27 N-dimethyltransferase: NSD3; [histone H3]-lysine4/36 N-trimethyltransferase SMYD: SMYD1, SMYD2, SMYD3; [histone H3]-lysine79 N-trimethyltransferase: DOT1L; [histone H3]-lysine27 N-trimethyltransferase EZH2: EZH2; [histone H3]-lysine9 N-trimethyltransferase PRDM2: PRDM2; [histone H3]-lysine4 N-trimethyltransferase MLL4: KMT2B; [histone H3]-lysine36 N-dimethyltransferase NSD1: NSD1; [histone H3]-lysine27 N-trimethyltransferase EZH1: EZH1; [histone H3]-lysine9 N-trimethyltransferase SETDB2: 100670438; calmodulin-lysine N-methyltransferase: CAMKMT; [histone H3]-lysine4 N-trimethyltransferase PRDM7/9: PRDM9, 100676686, 100664734.
  N6,N6,N6-Trimethyl-L-lysine => (3S)-3-Hydroxy-N6,N6,N6-trimethyl-L-lysine. N6,N6,N6-Trimethyl-L-lysine + 2-Oxoglutarate + Oxygen <=> (3S)-3-Hydroxy-N6,N6,N6-trimethyl-L-lysine + Succinate + CO2 (R03451, EC 1.14.11.8). Catalysed by trimethyllysine dioxygenase: TMLHE (100658531).
  4-Trimethylammoniobutanal => 4-Trimethylammoniobutanoate. 4-Trimethylammoniobutanal + NAD+ + H2O <=> 4-Trimethylammoniobutanoate + NADH + H+ (R03283, EC 1.2.1.3, 1.2.1.47). Catalysed by aldehyde dehydrogenase (NAD+): ALDH2 (100657192), ALDH3A2 (100657295), ALDH1B1 (100674891), ALDH16A1 (100657230); aldehyde dehydrogenase family 9 member A1: ALDH9A1 (100654610); aldehyde dehydrogenase family 7 member A1: ALDH7A1.
  4-Trimethylammoniobutanoate => Carnitine. 4-Trimethylammoniobutanoate + 2-Oxoglutarate + Oxygen <=> Carnitine + Succinate + CO2 (R02397, EC 1.14.11.1). Catalysed by gamma-butyrobetaine dioxygenase: BBOX1 (100668456).

Compounds on the reference map, across all species
Acetyl-CoA; 2-Oxoglutarate; Glycine; Succinate; L-Lysine; Thiamin diphosphate; Butanoyl-CoA; Acetoacetate; 2-Oxoadipate; Acetoacetyl-CoA; L-Pipecolate; 5-Aminopentanoate; N6-(L-1,3-Dicarboxypropyl)-L-lysine; (S)-2,3,4,5-Tetrahydropyridine-2-carboxylate; Carnitine; Glutarate; Glutaryl-CoA; D-Lysine; Crotonoyl-CoA; L-2-Aminoadipate; 5-Aminopentanamide; (R)-2-Hydroxyglutarate; (3S)-3,6-Diaminohexanoate; (S)-3-Hydroxybutanoyl-CoA; 4-Trimethylammoniobutanal; 4-Trimethylammoniobutanoate; (3S,5S)-3,5-Diaminohexanoate; Procollagen 5-hydroxy-L-lysine; (3S)-3-Hydroxy-N6,N6,N6-trimethyl-L-lysine; Cadaverine; Protein lysine; N6-Acetyl-L-lysine; 5-Acetamidopentanoate; (S)-2-Hydroxyglutarate; 6-Amino-2-oxohexanoate; 5-Oxopentanoate; 5-Phosphooxy-L-lysine; (S)-5-Amino-3-oxohexanoic acid; N6,N6,N6-Trimethyl-L-lysine; D-Lysopine; L-2-Aminoadipate 6-semialdehyde; Delta1-Piperideine-2-carboxylate; 5-(D-Galactosyloxy)-L-lysine-procollagen; (2R,5S)-2,5-Diaminohexanoate; L-3-Aminobutyryl-CoA; Protein N6-methyl-L-lysine; Protein N6,N6-dimethyl-L-lysine; Protein N6,N6,N6-trimethyl-L-lysine; 6-Acetamido-2-oxohexanoate; 2-Amino-5-oxohexanoate; [Dihydrolipoyllysine-residue succinyltransferase] S-glutaryldihydrolipoyllysine; 5-Aminopentanal; Enzyme N6-(lipoyl)lysine; Enzyme N6-(dihydrolipoyl)lysine; L-Hydroxylysine; 4-Carboxy-1-hydroxybutyryl-ThPP

Modules complete in this genome
  Lysine degradation, lysine => saccharopine => acetoacetyl-CoA (M00032)

Related pathways
  Citrate cycle (TCA cycle); Biotin metabolism
